A KEGG organism pathway
Organism: Anatilimnocola aggregata (Prokaryotes > Bacteria > Planctomycetota > Anatilimnocola)
Derived from the reference map by orthology, which does not show that the pathway is active here.

[Genes]
  ETAA8_49580: 16S ribosomal RNA [K01977]
  ETAA8_60610: 23S ribosomal RNA [K01980]
  ETAA8_60600: 5S ribosomal RNA [K01985]
  rpsA_1 (ETAA8_30800): 30S ribosomal protein S1 [K02945]
  rpsA_2 (ETAA8_33630): 30S ribosomal protein S1 [K02945]
  rpsB (ETAA8_11850): 30S ribosomal protein S2 [K02967]
  rpsC (ETAA8_56100): 30S ribosomal protein S3 [K02982]
  rpsD (ETAA8_61480): 30S ribosomal protein S4 [K02986]
  rpsE (ETAA8_56000): 30S ribosomal protein S5 [K02988]
  rpsF (ETAA8_50220): 30S ribosomal protein S6 [K02990]
  rpsG (ETAA8_56520): 30S ribosomal protein S7 [K02992]
  rpsH (ETAA8_56030): 30S ribosomal protein S8 [K02994]
  rpsI (ETAA8_60480): 30S ribosomal protein S9 [K02996]
  rpsJ (ETAA8_56170): 30S ribosomal protein S10 [K02946]
  rpsK (ETAA8_50500): 30S ribosomal protein S11 [K02948]
  rpsL (ETAA8_56510): 30S ribosomal protein S12 [K02950]
  rpsM (ETAA8_50510): 30S ribosomal protein S13 [K02952]
  rpsO (ETAA8_52200): 30S ribosomal protein S15 [K02956]
  rpsP (ETAA8_48950): 30S ribosomal protein S16 [K02959]
  rpsQ (ETAA8_56070): 30S ribosomal protein S17 [K02961]
  rpsR (ETAA8_62560): 30S ribosomal protein S18 [K02963]
  rpsS (ETAA8_56120): 30S ribosomal protein S19 [K02965]
  rpsT (ETAA8_27110): 30S ribosomal protein S20 [K02968]
  rpsU (ETAA8_52560): 30S ribosomal protein S21 [K02970]
  rplA (ETAA8_56460): 50S ribosomal protein L1 [K02863]
  rplB (ETAA8_56130): 50S ribosomal protein L2 [K02886]
  rplC (ETAA8_56160): 50S ribosomal protein L3 [K02906]
  rplD (ETAA8_56150): 50S ribosomal protein L4 [K02926]
  rplE (ETAA8_56040): 50S ribosomal protein L5 [K02931]
  rplF (ETAA8_56020): 50S ribosomal protein L6 [K02933]
  rplI (ETAA8_50200): 50S ribosomal protein L9 [K02939]
  rplJ (ETAA8_56470): 50S ribosomal protein L10 [K02864]
  rplK (ETAA8_56450): 50S ribosomal protein L11 [K02867]
  rplL (ETAA8_56480): 50S ribosomal protein L7/L12 [K02935]
  rplM (ETAA8_60490): 50S ribosomal protein L13 [K02871]
  rplN (ETAA8_56060): 50S ribosomal protein L14 [K02874]
  rplO (ETAA8_55990): 50S ribosomal protein L15 [K02876]
  rplP (ETAA8_56090): 50S ribosomal protein L16 [K02878]
  rplQ (ETAA8_50480): 50S ribosomal protein L17 [K02879]
  rplR (ETAA8_56010): 50S ribosomal protein L18 [K02881]
  rplS (ETAA8_48970): 50S ribosomal protein L19 [K02884]
  rplT (ETAA8_52880): 50S ribosomal protein L20 [K02887]
  rplU (ETAA8_14220): 50S ribosomal protein L21 [K02888]
  rplV (ETAA8_56110): 50S ribosomal protein L22 [K02890]
  rplW (ETAA8_56140): 50S ribosomal protein L23 [K02892]
  rplX (ETAA8_56050): 50S ribosomal protein L24 [K02895]
  rplY (ETAA8_50240): 50S ribosomal protein L25 [K02897]
  rpmA (ETAA8_20430): 50S ribosomal protein L27 [K02899]
  rpmB (ETAA8_28950): 50S ribosomal protein L28 [K02902]
  rpmC (ETAA8_56080): 50S ribosomal protein L29 [K02904]
  rpmE (ETAA8_38490): 50S ribosomal protein L31 [K02909]
  rpmF (ETAA8_62600): 50S ribosomal protein L32 [K02911]
  rpmG2 (ETAA8_24020): 50S ribosomal protein L33 2 [K02913]
  rpmI (ETAA8_52890): 50S ribosomal protein L35 [K02916]
  rpmJ (ETAA8_50520): 50S ribosomal protein L36 [K02919]

The pathway described above: Ribosome - Anatilimnocola aggregata
KEGG pathway aagg03010
Class: Genetic Information Processing > Translation
